A KEGG organism pathway
Organism: Pseudobacter ginsenosidimutans (Prokaryotes > Bacteria > Bacteroidota > Pseudobacter)
Derived from the reference map by orthology, which does not show that the pathway is active here.

[Reaction sequence 1 (genes listed for only part of it)]
1) GTP => Formamidopyrimidine nucleoside triphosphate. GTP + H2O <=> Formamidopyrimidine nucleoside triphosphate (R00428, EC 3.5.4.16). Catalysed by GTP cyclohydrolase IA: folE (FSB84_01765).
2) Formamidopyrimidine nucleoside triphosphate => 2,5-Diaminopyrimidine nucleoside triphosphate. Formamidopyrimidine nucleoside triphosphate + H2O <=> 2,5-Diaminopyrimidine nucleoside triphosphate + Formate (R05046, EC 3.5.4.16). Catalysed by GTP cyclohydrolase IA: folE.
3) 2,5-Diaminopyrimidine nucleoside triphosphate <=> 2,5-Diamino-6-(5'-triphosphoryl-3',4'-trihydroxy-2'-oxopentyl)-amino-4-oxopyrimidine (R05048, EC 3.5.4.16). Catalysed by GTP cyclohydrolase IA: folE.
4) 2,5-Diamino-6-(5'-triphosphoryl-3',4'-trihydroxy-2'-oxopentyl)-amino-4-oxopyrimidine => 7,8-Dihydroneopterin 3'-triphosphate. 7,8-Dihydroneopterin 3'-triphosphate + H2O <=> 2,5-Diamino-6-(5'-triphosphoryl-3',4'-trihydroxy-2'-oxopentyl)-amino-4-oxopyrimidine (R04639, EC 3.5.4.16). Catalysed by GTP cyclohydrolase IA: folE.
5) 7,8-Dihydroneopterin 3'-triphosphate => Dihydroneopterin phosphate. Reaction R04638. No gene is listed for this step.
6) Dihydroneopterin phosphate => 7,8-Dihydroneopterin. Reaction R04621. No gene is listed for this step.
  Alternative to steps 5-6: 7,8-Dihydroneopterin 3'-triphosphate => 7,8-Dihydroneopterin. 7,8-Dihydroneopterin 3'-triphosphate + 3 H2O <=> 7,8-Dihydroneopterin + 3 Orthophosphate (R04620, EC 3.1.3.1). Catalysed by alkaline phosphatase: FSB84_14395.
7) 7,8-Dihydroneopterin => 6-(Hydroxymethyl)-7,8-dihydropterin. 7,8-Dihydroneopterin <=> Glycolaldehyde + 6-(Hydroxymethyl)-7,8-dihydropterin (R03504, EC 4.1.2.25). Catalysed by 7,8-dihydroneopterin aldolase/epimerase/oxygenase: FSB84_19405.
8) 6-(Hydroxymethyl)-7,8-dihydropterin => 6-Hydroxymethyl-7,8-dihydropterin diphosphate. ATP + 6-(Hydroxymethyl)-7,8-dihydropterin <=> AMP + 6-Hydroxymethyl-7,8-dihydropterin diphosphate (R03503, EC 2.7.6.3). Catalysed by 2-amino-4-hydroxy-6-hydroxymethyldihydropteridine diphosphokinase: folK (FSB84_13890).
9) From the product of step 7: 6-(Hydroxymethyl)-7,8-dihydropterin => Dihydropteroate. 6-(Hydroxymethyl)-7,8-dihydropterin + 4-Aminobenzoate <=> Dihydropteroate + H2O (R03066, EC 2.5.1.15). Catalysed by dihydropteroate synthase: folP (FSB84_23805).
10) From the product of step 8: 6-Hydroxymethyl-7,8-dihydropterin diphosphate => Dihydropteroate. 6-Hydroxymethyl-7,8-dihydropterin diphosphate + 4-Aminobenzoate <=> Diphosphate + Dihydropteroate (R03067, EC 2.5.1.15). Catalysed by dihydropteroate synthase: folP.
11) Dihydropteroate => Dihydrofolate. ATP + Dihydropteroate + L-Glutamate <=> ADP + Orthophosphate + Dihydrofolate (R02237, EC 6.3.2.12, 6.3.2.17). Catalysed by dihydrofolate synthase / folylpolyglutamate synthase: FSB84_25860.
12) Dihydrofolate <=> Tetrahydrofolate. Tetrahydrofolate + NAD+ <=> Dihydrofolate + NADH + H+ (R00936, EC 1.5.1.3). Catalysed by dihydrofolate reductase: FSB84_29160. Alternatively: Tetrahydrofolate + NADP+ <=> Dihydrofolate + NADPH + H+ (R00939, EC 1.5.1.3). Catalysed by dihydrofolate reductase: FSB84_29160.

[Reaction sequence 2 (genes listed for only part of it)]
1) GTP => Formamidopyrimidine nucleoside triphosphate. Reaction R00428 (folE), as in step 1 of reaction sequence 1.
2) Formamidopyrimidine nucleoside triphosphate => 2,5-Diaminopyrimidine nucleoside triphosphate. Reaction R05046 (folE), as in step 2 of reaction sequence 1.
3) 2,5-Diaminopyrimidine nucleoside triphosphate => 2,5-Diamino-6-(5'-triphosphoryl-3',4'-trihydroxy-2'-oxopentyl)-amino-4-oxopyrimidine. Reaction R05048 (folE), as in step 3 of reaction sequence 1.
4) 2,5-Diamino-6-(5'-triphosphoryl-3',4'-trihydroxy-2'-oxopentyl)-amino-4-oxopyrimidine => 7,8-Dihydroneopterin 3'-triphosphate. Reaction R04639 (folE), as in step 4 of reaction sequence 1.
5) 7,8-Dihydroneopterin 3'-triphosphate => 6-Carboxy-5,6,7,8-tetrahydropterin. 7,8-Dihydroneopterin 3'-triphosphate + H2O <=> 6-Carboxy-5,6,7,8-tetrahydropterin + Acetaldehyde + Triphosphate (R09959, EC 4.1.2.50). Catalysed by 6-pyruvoyltetrahydropterin/6-carboxytetrahydropterin synthase: FSB84_01770, FSB84_01775, queD (FSB84_13985).
6) 6-Carboxy-5,6,7,8-tetrahydropterin => 7-Carboxy-7-carbaguanine. 6-Carboxy-5,6,7,8-tetrahydropterin <=> 7-Carboxy-7-carbaguanine + Ammonia (R10002, EC 4.3.99.3). Catalysed by 7-carboxy-7-deazaguanine synthase: FSB84_01680.
7) 7-Carboxy-7-carbaguanine => 7-Cyano-7-carbaguanine. Reaction R09978. No gene is listed for this step.
8) 7-Cyano-7-carbaguanine => 7-Aminomethyl-7-carbaguanine. 7-Aminomethyl-7-carbaguanine + 2 NADP+ <=> 7-Cyano-7-carbaguanine + 2 NADPH + 2 H+ (R07605, EC 1.7.1.13). Catalysed by 7-cyano-7-deazaguanine reductase: queF (FSB84_01475).

[Further reactions]
  GTP => 2,5-Diamino-6-(5-phospho-D-ribosylamino)pyrimidin-4(3H)-one. GTP + 4 H2O <=> Formate + 2,5-Diamino-6-(5-phospho-D-ribosylamino)pyrimidin-4(3H)-one + 2 Orthophosphate (R00425, EC 3.5.4.25). Catalysed by 3,4-dihydroxy 2-butanone 4-phosphate synthase / GTP cyclohydrolase II: FSB84_18185.
  7,8-Dihydroneopterin 3'-triphosphate => 6-Pyruvoyltetrahydropterin. 7,8-Dihydroneopterin 3'-triphosphate <=> 6-Pyruvoyltetrahydropterin + Triphosphate (R04286, EC 4.2.3.12). Catalysed by 6-pyruvoyltetrahydropterin/6-carboxytetrahydropterin synthase: FSB84_01770, FSB84_01775, queD.
  7,8-Dihydroneopterin => 7,8-Dihydroxanthopterin. 7,8-Dihydroneopterin + Oxygen <=> 7,8-Dihydroxanthopterin + Formate + Glycolaldehyde (R11037, EC 1.13.11.81). Catalysed by 7,8-dihydroneopterin aldolase/epimerase/oxygenase: FSB84_19405.
  7,8-Dihydroneopterin <=> 7,8-Dihydromonapterin (R11073, EC 5.1.99.8). Catalysed by 7,8-dihydroneopterin aldolase/epimerase/oxygenase: FSB84_19405.
  Dihydrofolate <=> Folate. Dihydrofolate + NAD+ <=> Folate + NADH + H+ (R02235, EC 1.5.1.3). Catalysed by dihydrofolate reductase: FSB84_29160.
  Folate => Tetrahydrofolate. Tetrahydrofolate + 2 NAD+ <=> Folate + 2 NADH + 2 H+ (R00937, EC 1.5.1.3). Catalysed by dihydrofolate reductase: FSB84_29160.
  Tetrahydrofolate <=> THF-L-glutamate. ATP + Tetrahydrofolate + L-Glutamate <=> ADP + Orthophosphate + THF-L-glutamate (R00942, EC 6.3.2.17). Catalysed by dihydrofolate synthase / folylpolyglutamate synthase: FSB84_25860.
  Folate => Tetrahydrofolate. Tetrahydrofolate + 2 NADP+ <=> Folate + 2 NADPH + 2 H+ (R00940, EC 1.5.1.3). Catalysed by dihydrofolate reductase: FSB84_29160.
  Dihydrofolate <=> Folate. Dihydrofolate + NADP+ <=> Folate + NADPH + H+ (R02236, EC 1.5.1.3). Catalysed by dihydrofolate reductase: FSB84_29160.
  4a-Hydroxytetrahydrobiopterin => Dihydrobiopterin. 4a-Hydroxytetrahydrobiopterin <=> Dihydrobiopterin + H2O (R04734, EC 4.2.1.96). Catalysed by 4a-hydroxytetrahydrobiopterin dehydratase: FSB84_07005.
  7,8-Dihydrobiopterin => Tetrahydrobiopterin. Tetrahydrobiopterin + NADP+ <=> 7,8-Dihydrobiopterin + NADPH + H+ (R11765, EC 1.5.1.3). Catalysed by dihydrofolate reductase: FSB84_29160.
  Chorismate => 4-Amino-4-deoxychorismate. Chorismate + L-Glutamine <=> 4-Amino-4-deoxychorismate + L-Glutamate (R01716, EC 2.6.1.85). Catalysed by para-aminobenzoate synthetase component I: FSB84_10870.
  THF-polyglutamate <=> THF-polyglutamate. ATP + THF-polyglutamate(n) + L-Glutamate <=> ADP + Orthophosphate + THF-polyglutamate(n+1) (R04241, EC 6.3.2.17). Catalysed by dihydrofolate synthase / folylpolyglutamate synthase: FSB84_25860.

[Compounds on the reference map, across all species]
GTP; Tetrahydrofolate; 5-Phospho-alpha-D-ribose 1-diphosphate; 4-Hydroxybenzoate; Chorismate; Glycolaldehyde; Dihydrobiopterin; Tetrahydrobiopterin; Dihydrofolate; Folate; 4-Aminobenzoate; Sepiapterin; Dihydropteroate; 5,6,7,8-Tetrahydromethanopterin; 6-(Hydroxymethyl)-7,8-dihydropterin; 2,5-Diamino-6-(5-phospho-D-ribosylamino)pyrimidin-4(3H)-one; Pyrimidodiazepine; 7,8-Dihydrobiopterin; THF-polyglutamate; 6-Pyruvoyltetrahydropterin; 6-Lactoyl-5,6,7,8-tetrahydropterin; 6-Hydroxymethyl-7,8-dihydropterin diphosphate; 7,8-Dihydroneopterin; 7,8-Dihydroneopterin 3'-triphosphate; Formamidopyrimidine nucleoside triphosphate; 2,5-Diaminopyrimidine nucleoside triphosphate; Molybdopterin; Dihydroneopterin phosphate; Neopterin; 7,8-Dihydromethanopterin; 2,5-Diamino-6-(5'-triphosphoryl-3',4'-trihydroxy-2'-oxopentyl)-amino-4-oxopyrimidine; Biopterin; THF-L-glutamate; 4-Amino-4-deoxychorismate; 4a-Hydroxytetrahydrobiopterin; 7-Cyano-7-carbaguanine; 7-Aminomethyl-7-carbaguanine; Molybdoenzyme molybdenum cofactor; Precursor Z; Tetrahydrosarcinapterin; Adenylated molybdopterin; Guanylyl molybdenum cofactor; 6-Carboxy-5,6,7,8-tetrahydropterin; 7-Carboxy-7-carbaguanine; L-threo-Tetrahydrobiopterin; 4-(beta-D-Ribofuranosyl)aniline 5'-phosphate; N-[(7,8-Dihydropterin-6-yl)methyl]-4-(beta-D-ribofuranosyl)aniline 5'-phosphate; 7,8-Dihydroneopterin 2'-phosphate; 7,8-Dihydroneopterin 2',3'-cyclic phosphate; 5,6,7,8-Tetrahydromonapterin; 7,8-Dihydromonapterin; 7,8-Dihydroxanthopterin; 7,8-Dihydromonapterin 3'-triphosphate; 4-(beta-D-Ribofuranosyl)phenol 5'-phosphate; (8S)-3',8-Cyclo-7,8-dihydroguanosine 5'-triphosphate; Cytidylyl molybdenum cofactor; Thio-molybdenum cofactor; 6-(1'-Hydroxy-2'-oxopropyl)-tetrahydropterin

The pathway described above: Folate biosynthesis - Pseudobacter ginsenosidimutans
KEGG pathway pgo00790
Class: Metabolism > Metabolism of cofactors and vitamins

[Modules complete in this genome]
  Tetrahydrofolate biosynthesis, GTP => THF (M00126)

[Related pathways]
  Purine metabolism; Benzoate degradation; Phenylalanine, tyrosine and tryptophan biosynthesis; One carbon pool by folate; Methane metabolism
